Longevity regulating pathway - multiple species - Zerene cesonia (dogface butterfly)
KEGG pathway zce04213
Organism: Zerene cesonia (dogface butterfly) (Eukaryotes > Animals > Insects > Lepidoptera)
Genes are placed on KEGG's reference pathway by orthology. The organism may not use every step.
Class: Organismal Systems > Aging

Interactions and regulation (reference wiring, genes placed by orthology)
* Ilp3 group (Ilp3, 119830987 [INS], 119833516 [INS], 119838563 [INS], 119840923 [INS]) activates InR/119832984 [INSR].
* InR/119832984 [INSR] activates chico.
* chico activates Pi3K92E/Pi3K21B.
* Pi3K92E/Pi3K21B activates Phosphatidylinositol-3,4,5-trisphosphate.
* Phosphatidylinositol-3,4,5-trisphosphate activates 119832809 [AKT]/119832980 [AKT].
* 119832809 [AKT]/119832980 [AKT] activates rut group (rut, Ac3, Adcy8, Ac13E, 119840764 [ADCY2], 119835849 [ADCY5]).
* 119832809 [AKT]/119832980 [AKT] inhibits foxo/119840384 [FOXO3] by phosphorylation.
* 119832809 [AKT]/119832980 [AKT] activates mTor/TOR1/raptor by phosphorylation.
* 119832809 [AKT]/119832980 [AKT] indirectly activates AMPKalpha/alc/119828280 [PRKAG].
* rut group activates 3',5'-Cyclic AMP.
* 3',5'-Cyclic AMP activates Pka-C1 group (Pka-C1, 119831666 [PKA], 119833609 [PKA], 119833610 [PKA]).
* Pka-C1 group inhibits foxo/119840384 [FOXO3] by phosphorylation.
* foxo/119840384 [FOXO3] induces expression of Sod2, Cat group (Cat, 119831335 [katE], 119831336 [katE], 119831427 [katE], 119835961 [katE], 119838087 [katE], 119838088 [katE], 119840234 [katE], 119840237 [katE]) and Atg5.
* AMPKalpha/alc/119828280 [PRKAG] inhibits mTor/TOR1/raptor.
* mTor/TOR1/raptor activates S6k by phosphorylation.
* Ras85D activates Pi3K92E/Pi3K21B.
* foxo/119840384 [FOXO3] induces expression of Sod2 group (Sod2, Sod1, Time, 119835186 [SOD1]) and Hsc70-4 group (Hsc70-4, l(2)efl, Hsp23.7, Hsp20.1, 119831094 [HSPA1_6_8], 119836038 [HSPA1_6_8], 119836210 [HSPA1_6_8], 119836212 [HSPA1_6_8], 119837646 [HSPA1_6_8], 119838516 [HSPA1_6_8], 119829419 [CRYAB], 119837564 [CRYAB], 119837568 [CRYAB], 119837605 [CRYAB], 119837609 [CRYAB], 119837625 [CRYAB], 119837673 [CRYAB], 119838824 [CRYAB], 119838825 [CRYAB]).
* mTor/TOR1/raptor inhibits Thor.
* Thor induces expression of Sod2 group and Hsc70-4 group.
* InR/119832984 [INSR] activates Pi3K92E.
* chico activates Pi3K92E.
* Pi3K92E activates Phosphatidylinositol-3,4,5-trisphosphate.
* Ras85D activates 119829369 [adenylate cyclase].
* 119829369 [adenylate cyclase] activates 3',5'-Cyclic AMP.

Genes
* 119830987: bombyxin A-3 homolog [K04526]
* 119833516: bombyxin A-2 homolog [K04526]
* Ilp3 (119838279): bombyxin G-1 [K04526]
* 119838563: uncharacterized protein LOC119838563 [K04526]
* 119840923: bombyxin A-1 homolog [K04526]
* InR (119829235): insulin-like growth factor 1 receptor isoform X1 [K04527; EC 2.7.10.1]
* 119832984: insulin-like growth factor 1 receptor isoform X1 [K04527; EC 2.7.10.1]
* chico (119840245): insulin receptor substrate 1 isoform X1 [K16172]
* Ras85D (119839147): GTPase HRas [K07827]
* Pi3K92E (119834797): phosphatidylinositol 4,5-bisphosphate 3-kinase catalytic subunit delta isoform [K00922; EC 2.7.1.153]
* Pi3K21B (119834537): phosphatidylinositol 3-kinase regulatory subunit gamma [K02649]
* 119832809: RAC serine/threonine-protein kinase-like [K04456; EC 2.7.11.1]
* 119832980: RAC serine/threonine-protein kinase-like [K04456; EC 2.7.11.1]
* rut (119834784): Ca(2+)/calmodulin-responsive adenylate cyclase isoform X1 [K08041; EC 4.6.1.1]
* 119840764: adenylate cyclase type 2-like [K08042; EC 4.6.1.1]
* Ac3 (119834210): adenylate cyclase type 3 [K08043; EC 4.6.1.1]
* 119835849: adenylate cyclase type 6 [K08045; EC 4.6.1.1]
* Adcy8 (119829857): adenylyl cyclase 78C [K08048; EC 4.6.1.1]
* Ac13E (119833421): adenylate cyclase type 9 [K08049; EC 4.6.1.1]
* 119831666: cAMP-dependent protein kinase catalytic subunit 1-like [K04345; EC 2.7.11.11]
* 119833609: cAMP-dependent protein kinase catalytic subunit alpha-like [K04345; EC 2.7.11.11]
* 119833610: cAMP-dependent protein kinase catalytic subunit beta-like [K04345; EC 2.7.11.11]
* Pka-C1 (119834143): cAMP-dependent protein kinase catalytic subunit 1 [K04345; EC 2.7.11.11]
* 119840384: forkhead box protein O-like isoform X1 [K09408]
* foxo (119840618): forkhead box protein O-like [K09408]
* Sod2 (119840267): superoxide dismutase [Mn], mitochondrial [K04564; EC 1.15.1.1]
* 119831335: catalase-like [K03781; EC 1.11.1.6]
* 119831336: catalase-like [K03781; EC 1.11.1.6]
* 119831427: catalase-like [K03781; EC 1.11.1.6]
* Cat (119835476): catalase-like [K03781; EC 1.11.1.6]
* 119835961: catalase-like [K03781; EC 1.11.1.6]
* 119838087: catalase-like [K03781; EC 1.11.1.6]
* 119838088: catalase-like [K03781; EC 1.11.1.6]
* 119840234: catalase-like [K03781; EC 1.11.1.6]
* 119840237: catalase-like [K03781; EC 1.11.1.6]
* Atg5 (119829998): autophagy protein 5 [K08339]
* AMPKalpha (119835105): 5'-AMP-activated protein kinase catalytic subunit alpha-2 isoform X1 [K07198; EC 2.7.11.31]
* alc (119834515): 5'-AMP-activated protein kinase subunit beta-1 [K07199]
* 119828280: 5'-AMP-activated protein kinase subunit gamma-like [K07200]
* mTor (119839901): serine/threonine-protein kinase mTOR [K07203; EC 2.7.11.1]
* TOR1 (119840316): serine/threonine-protein kinase Tor-like [K07203; EC 2.7.11.1]
* raptor (119832407): protein raptor homolog [K07204]
* S6k (119835168): ribosomal protein S6 kinase beta-2 [K04688; EC 2.7.11.1]
* Sod1 (119833797): superoxide dismutase [Cu-Zn] [K04565; EC 1.15.1.1]
* 119835186: superoxide dismutase [Cu-Zn]-like [K04565; EC 1.15.1.1]
* Time (119835187): superoxide dismutase [Cu-Zn] 2-like [K04565; EC 1.15.1.1]
* Thor (119840103): eukaryotic translation initiation factor 4E-binding protein 3-like [K18644]
* 119831094: heat shock protein 68-like [K03283]
* 119836038: heat shock protein 68-like isoform X1 [K03283]
* 119836210: heat shock protein 68-like [K03283]
* 119836212: heat shock protein 68-like [K03283]
* 119837646: heat shock protein 68-like [K03283]
* 119838516: heat shock 70 kDa protein-like [K03283]
* Hsc70-4 (119840567): heat shock 70 kDa protein cognate 4 [K03283]
* 119829419: alpha-crystallin B chain-like [K09542]
* l(2)efl (119832024): protein lethal(2)essential for life [K09542]
* Hsp23.7 (119837556): protein lethal(2)essential for life-like [K09542]
* Hsp20.1 (119837557): protein lethal(2)essential for life-like [K09542]
* 119837564: protein lethal(2)essential for life-like [K09542]
* 119837568: protein lethal(2)essential for life-like [K09542]
* 119837605: protein lethal(2)essential for life-like [K09542]
* 119837609: protein lethal(2)essential for life-like [K09542]
* 119837625: protein lethal(2)essential for life-like [K09542]
* 119837673: alpha-crystallin B chain-like [K09542]
* 119838824: protein lethal(2)essential for life-like [K09542]
* 119838825: protein lethal(2)essential for life-like [K09542]
* HDAC1 (119840730): histone deacetylase HDAC1 [K06067; EC 3.5.1.98]
* 119829369: adenylyl cyclase X E-like [K01768; EC 4.6.1.1]
* 119833616: caseinolytic peptidase B protein homolog [K03695]
